Folate biosynthesis - Shinella sp. HZN7
KEGG pathway shz00790
Organism: Shinella sp. HZN7 (Prokaryotes > Bacteria > Alphaproteobacteria > Shinella)
Projected from a reference pathway through KEGG orthologs, so not all of it need apply to this organism.
Class: Metabolism > Metabolism of cofactors and vitamins

## Tetrahydrofolate biosynthesis, GTP => THF (module M00126, complete in this genome)
1. GTP => Formamidopyrimidine nucleoside triphosphate. GTP + H2O <=> Formamidopyrimidine nucleoside triphosphate (R00428, EC 3.5.4.16). Catalysed by GTP cyclohydrolase IA: shn_08385.
2. Formamidopyrimidine nucleoside triphosphate => 2,5-Diaminopyrimidine nucleoside triphosphate. Formamidopyrimidine nucleoside triphosphate + H2O <=> 2,5-Diaminopyrimidine nucleoside triphosphate + Formate (R05046, EC 3.5.4.16). Catalysed by GTP cyclohydrolase IA: shn_08385.
3. 2,5-Diaminopyrimidine nucleoside triphosphate <=> 2,5-Diamino-6-(5'-triphosphoryl-3',4'-trihydroxy-2'-oxopentyl)-amino-4-oxopyrimidine (R05048, EC 3.5.4.16). Catalysed by GTP cyclohydrolase IA: shn_08385.
4. 2,5-Diamino-6-(5'-triphosphoryl-3',4'-trihydroxy-2'-oxopentyl)-amino-4-oxopyrimidine => 7,8-Dihydroneopterin 3'-triphosphate. 7,8-Dihydroneopterin 3'-triphosphate + H2O <=> 2,5-Diamino-6-(5'-triphosphoryl-3',4'-trihydroxy-2'-oxopentyl)-amino-4-oxopyrimidine (R04639, EC 3.5.4.16). Catalysed by GTP cyclohydrolase IA: shn_08385.
5. 7,8-Dihydroneopterin 3'-triphosphate => Dihydroneopterin phosphate. Reaction R04638. No gene is listed for this step.
6. Dihydroneopterin phosphate => 7,8-Dihydroneopterin. Reaction R04621. No gene is listed for this step.
* Alternative to steps 5-6: 7,8-Dihydroneopterin 3'-triphosphate => 7,8-Dihydroneopterin. 7,8-Dihydroneopterin 3'-triphosphate + 3 H2O <=> 7,8-Dihydroneopterin + 3 Orthophosphate (R04620, EC 3.1.3.1). Catalysed by alkaline phosphatase: shn_28265; alkaline phosphatase D: shn_18765.
7. 7,8-Dihydroneopterin => 6-(Hydroxymethyl)-7,8-dihydropterin. 7,8-Dihydroneopterin <=> Glycolaldehyde + 6-(Hydroxymethyl)-7,8-dihydropterin (R03504, EC 4.1.2.25). Catalysed by 7,8-dihydroneopterin aldolase/epimerase/oxygenase: shn_09820.
8. 6-(Hydroxymethyl)-7,8-dihydropterin => 6-Hydroxymethyl-7,8-dihydropterin diphosphate. ATP + 6-(Hydroxymethyl)-7,8-dihydropterin <=> AMP + 6-Hydroxymethyl-7,8-dihydropterin diphosphate (R03503, EC 2.7.6.3). Catalysed by 2-amino-4-hydroxy-6-hydroxymethyldihydropteridine diphosphokinase: shn_09815.
9. From the product of step 7: 6-(Hydroxymethyl)-7,8-dihydropterin => Dihydropteroate. 6-(Hydroxymethyl)-7,8-dihydropterin + 4-Aminobenzoate <=> Dihydropteroate + H2O (R03066, EC 2.5.1.15). Catalysed by dihydropteroate synthase: shn_09825.
10. From the product of step 8: 6-Hydroxymethyl-7,8-dihydropterin diphosphate => Dihydropteroate. 6-Hydroxymethyl-7,8-dihydropterin diphosphate + 4-Aminobenzoate <=> Diphosphate + Dihydropteroate (R03067, EC 2.5.1.15). Catalysed by dihydropteroate synthase: shn_09825.
11. Dihydropteroate => Dihydrofolate. ATP + Dihydropteroate + L-Glutamate <=> ADP + Orthophosphate + Dihydrofolate (R02237, EC 6.3.2.12, 6.3.2.17). Catalysed by dihydrofolate synthase / folylpolyglutamate synthase: shn_20095.
12. Dihydrofolate <=> Tetrahydrofolate. Tetrahydrofolate + NAD+ <=> Dihydrofolate + NADH + H+ (R00936, EC 1.5.1.3). Catalysed by dihydrofolate reductase: shn_11090. Alternatively: Tetrahydrofolate + NADP+ <=> Dihydrofolate + NADPH + H+ (R00939, EC 1.5.1.3). Catalysed by dihydrofolate reductase: shn_11090.

## Molybdenum cofactor biosynthesis, GTP => molybdenum cofactor (module M00880, complete in this genome)
1. GTP => (8S)-3',8-Cyclo-7,8-dihydroguanosine 5'-triphosphate. GTP + S-Adenosyl-L-methionine + Reduced acceptor <=> (8S)-3',8-Cyclo-7,8-dihydroguanosine 5'-triphosphate + 5'-Deoxyadenosine + L-Methionine + Acceptor (R09394, EC 4.1.99.22). Catalysed by GTP 3',8-cyclase: shn_10050.
2. (8S)-3',8-Cyclo-7,8-dihydroguanosine 5'-triphosphate => Precursor Z. (8S)-3',8-Cyclo-7,8-dihydroguanosine 5'-triphosphate + H2O <=> Precursor Z + Diphosphate (R11372, EC 4.6.1.17). Catalysed by cyclic pyranopterin monophosphate synthase: shn_08660.
3. Precursor Z => Molybdopterin. Precursor Z + 2 Thiocarboxy-[sulfur-carrier protein] <=> Molybdopterin + 2 Sulfur-carrier protein (R09395, EC 2.8.1.12). Catalysed by molybdopterin synthase catalytic subunit: shn_06475.
4. Molybdopterin => Adenylated molybdopterin. ATP + Molybdopterin <=> Diphosphate + Adenylated molybdopterin (R09726, EC 2.7.7.75). Catalysed by molybdopterin adenylyltransferase: shn_03875.
5. Adenylated molybdopterin => Molybdoenzyme molybdenum cofactor. Adenylated molybdopterin + Molybdate <=> Molybdoenzyme molybdenum cofactor + AMP + H2O (R09735, EC 2.10.1.1). Catalysed by molybdopterin molybdotransferase: shn_27570, shn_10890.

## Further reactions
* GTP => 2,5-Diamino-6-(5-phospho-D-ribosylamino)pyrimidin-4(3H)-one. GTP + 4 H2O <=> Formate + 2,5-Diamino-6-(5-phospho-D-ribosylamino)pyrimidin-4(3H)-one + 2 Orthophosphate (R00425, EC 3.5.4.25). Catalysed by 3,4-dihydroxy 2-butanone 4-phosphate synthase / GTP cyclohydrolase II: shn_04175.
* 7-Cyano-7-carbaguanine => 7-Aminomethyl-7-carbaguanine. 7-Aminomethyl-7-carbaguanine + 2 NADP+ <=> 7-Cyano-7-carbaguanine + 2 NADPH + 2 H+ (R07605, EC 1.7.1.13). Catalysed by 7-cyano-7-deazaguanine reductase: shn_13150.
* 7,8-Dihydroneopterin => 7,8-Dihydroxanthopterin. 7,8-Dihydroneopterin + Oxygen <=> 7,8-Dihydroxanthopterin + Formate + Glycolaldehyde (R11037, EC 1.13.11.81). Catalysed by 7,8-dihydroneopterin aldolase/epimerase/oxygenase: shn_09820.
* 7,8-Dihydroneopterin <=> 7,8-Dihydromonapterin (R11073, EC 5.1.99.8). Catalysed by 7,8-dihydroneopterin aldolase/epimerase/oxygenase: shn_09820.
* Dihydrofolate <=> Folate. Dihydrofolate + NAD+ <=> Folate + NADH + H+ (R02235, EC 1.5.1.3). Catalysed by dihydrofolate reductase: shn_11090.
* Folate => Tetrahydrofolate. Tetrahydrofolate + 2 NAD+ <=> Folate + 2 NADH + 2 H+ (R00937, EC 1.5.1.3). Catalysed by dihydrofolate reductase: shn_11090.
* Tetrahydrofolate <=> THF-L-glutamate. ATP + Tetrahydrofolate + L-Glutamate <=> ADP + Orthophosphate + THF-L-glutamate (R00942, EC 6.3.2.17). Catalysed by dihydrofolate synthase / folylpolyglutamate synthase: shn_20095.
* Folate => Tetrahydrofolate. Tetrahydrofolate + 2 NADP+ <=> Folate + 2 NADPH + 2 H+ (R00940, EC 1.5.1.3). Catalysed by dihydrofolate reductase: shn_11090.
* Dihydrofolate <=> Folate. Dihydrofolate + NADP+ <=> Folate + NADPH + H+ (R02236, EC 1.5.1.3). Catalysed by dihydrofolate reductase: shn_11090.
* 4a-Hydroxytetrahydrobiopterin => Dihydrobiopterin. 4a-Hydroxytetrahydrobiopterin <=> Dihydrobiopterin + H2O (R04734, EC 4.2.1.96). Catalysed by 4a-hydroxytetrahydrobiopterin dehydratase: shn_19365.
* 7,8-Dihydrobiopterin => Tetrahydrobiopterin. Tetrahydrobiopterin + NADP+ <=> 7,8-Dihydrobiopterin + NADPH + H+ (R11765, EC 1.5.1.3). Catalysed by dihydrofolate reductase: shn_11090.
* Molybdoenzyme molybdenum cofactor => Guanylyl molybdenum cofactor. Molybdoenzyme molybdenum cofactor + GTP <=> Guanylyl molybdenum cofactor + Diphosphate (R11581, EC 2.7.7.77). Catalysed by molybdenum cofactor guanylyltransferase: shn_10070.
* Molybdoenzyme molybdenum cofactor => Cytidylyl molybdenum cofactor. Molybdoenzyme molybdenum cofactor + CTP <=> Cytidylyl molybdenum cofactor + Diphosphate (R11582, EC 2.7.7.76). Catalysed by molybdenum cofactor cytidylyltransferase: shn_09175.
* Chorismate => 4-Amino-4-deoxychorismate. Chorismate + L-Glutamine <=> 4-Amino-4-deoxychorismate + L-Glutamate (R01716, EC 2.6.1.85). Catalysed by para-aminobenzoate synthetase component I: shn_15275.
* 4-Amino-4-deoxychorismate => 4-Aminobenzoate. 4-Amino-4-deoxychorismate <=> 4-Aminobenzoate + Pyruvate (R05553, EC 4.1.3.38). Catalysed by 4-amino-4-deoxychorismate lyase: shn_15280.
* THF-polyglutamate <=> THF-polyglutamate. ATP + THF-polyglutamate(n) + L-Glutamate <=> ADP + Orthophosphate + THF-polyglutamate(n+1) (R04241, EC 6.3.2.17). Catalysed by dihydrofolate synthase / folylpolyglutamate synthase: shn_20095.

## Modules complete in this genome
* Tetrahydrofolate biosynthesis, GTP => THF (M00126)
* Molybdenum cofactor biosynthesis, GTP => molybdenum cofactor (M00880)
